Pathway: Riboflavin metabolism - Antennarius striatus (striated frogfish)
KEGG pathway astr00740
Organism: Antennarius striatus (striated frogfish) (Eukaryotes > Animals > Fishes > other Teleostei)
Genes are placed on KEGG's reference pathway by orthology. The organism may not use every step.
Class: Metabolism > Metabolism of cofactors and vitamins

[Reactions]
Riboflavin => FMN. ATP + Riboflavin <=> ADP + FMN (R00549, EC 2.7.1.26). Catalysed by riboflavin kinase: rfk (137592318).
FMN => FAD. ATP + FMN <=> Diphosphate + FAD (R00161, EC 2.7.7.2). Catalysed by FAD synthetase: flad1 (137601622).
FMN => Riboflavin. FMN + H2O <=> Riboflavin + Orthophosphate (R00548, EC 3.1.3.2). Catalysed by tartrate-resistant acid phosphatase type 5: acp5a (137599868); low molecular weight phosphotyrosine protein phosphatase: acp1 (137613218); lysosomal acid phosphatase: acp2 (137591218).
Riboflavin => Reduced riboflavin. Reduced riboflavin + NADP+ <=> Riboflavin + NADPH + H+ (R05707, EC 1.5.1.30). Catalysed by biliverdin reductase / flavin reductase: blvrb (137596573).
FAD => FMN. FAD + H2O <=> AMP + FMN (R00160, EC 3.6.1.9). Catalysed by ectonucleotide pyrophosphatase/phosphodiesterase family member 1/3: 137607594, enpp1 (137613010).
FAD => FADH2. FAD + NADPH + H+ <=> FADH2 + NADP+ (R09520, EC 1.5.1.30). Catalysed by biliverdin reductase / flavin reductase: blvrb.
